Organism: Pisum sativum
Source: MapMan bin assignment (PLAZA 5.0)

Genes assigned to this bin (1):
- Psat0ss29203g0040

MapMan bin: Cell wall organisation > cell wall proteins > expansin activities > alpha-like-class expansin
Identifier: 21.4.2.2
Parent bin: Cell wall organisation > cell wall proteins > expansin activities
